Pathway: DNA replication - Burkholderia cepacia DDS 7H-2
KEGG pathway bced03030
Organism: Burkholderia cepacia DDS 7H-2 (Prokaryotes > Bacteria > Betaproteobacteria > Burkholderia)
The steps and any description are KEGG's general ones. This genome's genes are matched to them by orthology.
Class: Genetic Information Processing > Replication and repair

Genes
  DM42_3110: exonuclease, DNA polymerase III, epsilon subunit family domain protein [K02342; EC 2.7.7.7]
  dnaQ (DM42_437): DNA polymerase III, epsilon subunit [K02342; EC 2.7.7.7]
  DM42_827: exonuclease, DNA polymerase III, epsilon subunit family domain protein [K02342; EC 2.7.7.7]
  dnaE (DM42_2745): DNA polymerase III, alpha subunit [K02337; EC 2.7.7.7]
  dnaX (DM42_3273): DNA polymerase III, subunit gamma and tau [K02343; EC 2.7.7.7]
  holB (DM42_3209): DNA polymerase III, delta' subunit [K02341; EC 2.7.7.7]
  holA (DM42_1187): DNA polymerase III, delta subunit [K02340; EC 2.7.7.7]
  DM42_2603: DNA polymerase III chi subunit, HolC family protein [K02339; EC 2.7.7.7]
  dnaN (DM42_1785): DNA polymerase III, beta subunit [K02338; EC 2.7.7.7]
  dnaB (DM42_3231): replicative DNA helicase [K02314; EC 5.6.2.3]
  dnaG (DM42_4170): DNA primase [K02316; EC 2.7.7.101]
  ssb (DM42_2293): single-stranded DNA-binding family protein [K03111]
  DM42_591: single-strand binding family protein [K03111]
  DM42_436: RNase H family protein [K03469; EC 3.1.26.4]
  DM42_3093: ribonuclease HII family protein [K03470; EC 3.1.26.4]
  polA (DM42_4183): DNA polymerase I [K02335; EC 2.7.7.7]
  ligA (DM42_3074): DNA ligase, NAD-dependent [K01972; EC 6.5.1.2]
